EMBL GEMs Roseobacter litoralis Och 149: Inorganic Ion Transport and Metabolism
Organism: Roseobacter litoralis Och 149
33 reactions and 27 genes.
The model file names no subsystems; reactions are grouped by the subsystem or pathway that their identifiers have in BiGG, VMH, KEGG or MetaCyc, so a group may be only a fragment of its pathway.

1. Calcium / sodium antiporter (1:1) (CAt6pp)
   Calcium [cytosol] + Sodium [periplasm] <-> Sodium [cytosol] + Calcium [periplasm]
   Genes: WP_013960355.1

2. Cadmium (+2) transport in via permease (no H+) (CD2tpp)
   Cadmium [periplasm] -> Cadmium [cytosol]
   Genes: WP_013959873.1

3. Chloride transport out via proton antiport (2:1) (periplasm) (CLt3_2pp)
   H+ [cytosol] + 2 Chloride [periplasm] -> 2 Chloride [cytosol] + H+ [periplasm]

4. Cobalt transport in via permease (no H+) (COBALT2tpp)
   Co2+ [periplasm] -> Co2+ [cytosol]
   Genes: WP_013959873.1

5. Cuprous Oxidase (Cu+1) (CU1Opp), EC 1.16.3
   4 Cu+ + 4 H+ + O2 -> 4 Cu2+ + 2 H2O  (periplasm)
   Genes: WP_013959918.1 or WP_044025806.1

6. Copper transport in via permease (no H+) (CU2tpp)
   Cu2+ [periplasm] -> Cu2+ [cytosol]
   Genes: WP_013959873.1

7. Copper (Cu+2) ABC transporter (periplasm) (CU2abcpp), EC 3.6.3.4
   ATP [cytosol] + Cu2+ [cytosol] + H2O [cytosol] -> ADP [cytosol] + H+ [cytosol] + Phosphate [cytosol] + Cu2+ [periplasm]
   Genes: WP_013959913.1

8. FMNH2-dependent monooxygenase (FDMO), EC 1.14.14.5
   Reduced FMN + Isethionic acid + O2 -> FMN + Glycolaldehyde + H+ + H2O + Sulfite  (cytosol)
   Genes: WP_044025304.1

9. FMNH2-dependent monooxygenase (methanesulfonate) (FDMO2), EC 1.14.14.5
   Reduced FMN + Methanesulfonate + O2 -> Formaldehyde + FMN + H+ + H2O + Sulfite  (cytosol)
   Genes: WP_044025304.1

10. FMNH2-dependent monooxygenase (ethanesulfonate) (FDMO3)
   Ethanesulfonate + Reduced FMN + O2 -> Acetaldehyde + FMN + H+ + H2O + Sulfite  (cytosol)
   Genes: WP_044025304.1

11. FMNH2-dependent monooxygenase (butanesulfonate) (FDMO4), EC 1.14.14.5
   Butanesulfonate + Reduced FMN + O2 -> Butanal + FMN + H+ + H2O + Sulfite  (cytosol)
   Genes: WP_044025304.1

12. FMNH2-dependent monooxygenase (sulfoacetate) (FDMO6)
   Reduced FMN + O2 + Sulfoacetate -> FMN + Glyoxylate + H+ + H2O + Sulfite  (cytosol)
   Genes: WP_044025304.1

13. Iron (II) transport via ABC system (periplasm) (FE2abcpp)
   ATP [cytosol] + H2O [cytosol] + Fe2+ [periplasm] -> ADP [cytosol] + Fe2+ [cytosol] + H+ [cytosol] + Phosphate [cytosol]
   Genes: WP_013961816.1 or WP_013963087.1

14. Iron (+2) transport in via permease (no H+) (FE2tpp)
   Fe2+ [periplasm] -> Fe2+ [cytosol]
   Genes: WP_013959873.1

15. Fe-enterobactin transport via ABC system (periplasm) (FEENTERabcpp), EC 3.6.3.34
   ATP [cytosol] + H2O [cytosol] + Fe-enterobactin [periplasm] -> ADP [cytosol] + Fe-enterobactin [cytosol] + H+ [cytosol] + Phosphate [cytosol]

16. Fe-enterobactin reduction (Fe(III)-unloading) (FEENTERR2)
   2 Fe-enterobactin + Reduced FMN -> 2 Enterochelin + 2 Fe2+ + FMN + 2 H+  (cytosol)

17. Enterochelin transport (secretion periplasm) (FEENTERtex)
   Enterochelin [periplasm] + H+ [periplasm] -> H+ [cytosol] + Enterochelin [extracellular space]
   Genes: WP_013962845.1

18. Ferroxidase (FEROpp), EC 1.16.3.1
   4 Fe2+ + 4 H+ + O2 -> 4 Fe3+ + 2 H2O  (periplasm)
   Genes: WP_013959918.1 or WP_044025806.1

19. Iron (III) transport via ABC system (periplasm to cytoplasm) (FE3abcpp), EC 3.6.3.30
   ATP [cytosol] + H2O [cytosol] + Fe3+ [periplasm] -> ADP [cytosol] + Fe3+ [cytosol] + H+ [cytosol] + Phosphate [cytosol]
   Genes: WP_013963118.1 and WP_013963542.1 and WP_013963543.1

20. Manganese transport in via permease (no H+) (MN2tpp)
   Mn2+ [periplasm] -> Mn2+ [cytosol]
   Genes: WP_013959873.1

21. Molybdate transport via ABC system (periplasm) (MOBDabcpp), EC 3.6.3.29
   ATP [cytosol] + H2O [cytosol] + Molybdate [periplasm] -> ADP [cytosol] + H+ [cytosol] + Molybdate [cytosol] + Phosphate [cytosol]
   Genes: WP_013961453.1 and WP_013961454.1 and WP_013961455.1

22. Sodium transport out via proton antiport (cytoplasm to periplasm) (NAt3pp)
   Sodium [cytosol] + H+ [periplasm] -> H+ [cytosol] + Sodium [periplasm]
   Genes: WP_013960603.1 or WP_013960705.1 or WP_013961409.1 or WP_044025554.1

23. Ammonia reversible transport (periplasm) (NH4tpp)
   Ammonium [periplasm] <-> Ammonium [cytosol]
   Genes: none (spontaneous)

24. Nitrite transport in via proton symport, reversible (periplasm) (NO2t2rpp)
   H+ [periplasm] + Nitrite [periplasm] <-> H+ [cytosol] + Nitrite [cytosol]
   Genes: WP_013960084.1

25. O2 transport via diffusion (periplasm) (O2tpp)
   O2 [periplasm] <-> O2 [cytosol]
   Genes: none (spontaneous)

26. Salmochelin S4 Fe III transport via ABC system periplasm (SALCHS4FEabcpp)
   ATP [cytosol] + H2O [cytosol] + Salmochelin-S4-Fe-III [periplasm] -> ADP [cytosol] + H+ [cytosol] + Phosphate [cytosol] + Salmochelin-S4-Fe-III [cytosol]

27. Salmochelin S4 Fe III reduction Fe III unloading (SALCHS4FER1)
   FADH2 + 2 Salmochelin-S4-Fe-III -> FAD + 2 Fe2+ + 2 H+ + 2 Salmochelin-S4  (cytosol)

28. Salmochelin S4 transport secretion periplasm (SALCHS4tex)
   H+ [periplasm] + Salmochelin-S4 [periplasm] -> H+ [cytosol] + Salmochelin-S4 [extracellular space]

29. Sulfate transport via ABC system (periplasm) (SULabcpp), EC 3.6.3.25
   ATP [cytosol] + H2O [cytosol] + Sulfate [periplasm] -> ADP [cytosol] + H+ [cytosol] + Phosphate [cytosol] + Sulfate [cytosol]
   Genes: WP_013961453.1 and WP_013961454.1 and WP_013961455.1

30. Zinc transport in via permease (no H+) (ZN2tpp)
   Zinc [periplasm] -> Zinc [cytosol]
   Genes: WP_013959873.1

31. Zinc (Zn+2) transport via ABC system (periplasm) (ZNabcpp), EC 3.6.3.5
   ATP [cytosol] + H2O [cytosol] + Zinc [periplasm] -> ADP [cytosol] + H+ [cytosol] + Phosphate [cytosol] + Zinc [cytosol]
   Genes: WP_013960402.1 and WP_013960403.1 and WP_013960405.1

32. Potassium transport in via proton symport (periplasm) (Kt2pp)
   H+ [periplasm] + Potassium [periplasm] -> H+ [cytosol] + Potassium [cytosol]
   Genes: WP_013961717.1 or (WP_013960985.1 and WP_013961717.1)

33. Potassium transport out via proton antiport (periplasm) (Kt3pp)
   Potassium [cytosol] + H+ [periplasm] -> H+ [cytosol] + Potassium [periplasm]
   Genes: WP_013961409.1 or WP_013962762.1 or WP_013962891.1 or WP_044025554.1

Genes: WP_013960355.1, WP_013959873.1, WP_013959918.1, WP_044025806.1, WP_013959913.1, WP_044025304.1, WP_013961816.1, WP_013963087.1, WP_013963118.1, WP_013963542.1, WP_013963543.1, WP_013962845.1, WP_013961717.1, WP_013960985.1, WP_013961409.1, WP_013962762.1, WP_013962891.1, WP_044025554.1, WP_013961453.1, WP_013961454.1, WP_013961455.1, WP_013960603.1, WP_013960705.1, WP_013960084.1, WP_013960402.1, WP_013960403.1, WP_013960405.1